2-deoxy-D-ribose 1-phosphate degradation in Streptococcus gwangjuensis

Class: Carbohydrate degradation. Proteins placed by automatic annotation (unreviewed entries).

Sub-pathway: D-glyceraldehyde 3-phosphate and acetaldehyde from 2-deoxy-alpha-D-ribose 1-phosphate
Step 2 of 2: deoxyribose-phosphate aldolase (EC 4.1.2.4). Genes: deoC (D7D53_02780, A0A387B168)
  2-deoxy-D-ribose 5-phosphate = D-glyceraldehyde 3-phosphate + acetaldehyde [RHEA:12821]
